Organism: Tripterygium wilfordii
Source: MapMan bin assignment (PLAZA 5.0)

Genes assigned to this bin (1):
- TWI23G0306

MapMan bin: External stimuli response > pathogen > defense mechanisms > systemic acquired resistance (SAR) > pipecolic acid metabolism > cyclodeaminase (SARD4)
Identifier: 26.9.3.1.5.2
Parent bin: External stimuli response > pathogen > defense mechanisms > systemic acquired resistance (SAR) > pipecolic acid metabolism
